Organism: Nonomuraea polychroma. Proteins placed by automatic annotation (unreviewed entries).

Sub-pathway: UDP from UMP (UMPK route)
Step 1 of 1: UMP kinase (EC 2.7.4.22). Genes: pyrH (EDD27_0026, A0A438LW86)
  UMP + ATP = UDP + ADP [RHEA:24400]

Sub-pathway: CTP from UDP
Step 2 of 2: CTP synthase (glutamine hydrolyzing) (EC 6.3.4.2). Genes: EDD27_3216 (A0A438M4K6)
  UTP + L-glutamine + ATP + H2O = CTP + L-glutamate + ADP + phosphate + 2 H(+) [RHEA:26426]
Step 2 of 2: CTP synthase (glutamine hydrolyzing) (EC 6.3.4.2). Genes: pyrG (EDD27_1999, A0A438M2D8)
  UTP + L-glutamine + ATP + H2O = CTP + L-glutamate + ADP + phosphate + 2 H(+) [RHEA:26426]
  UTP + NH4(+) + ATP = CTP + ADP + phosphate + 2 H(+) [RHEA:16597]
  L-glutamine + H2O = L-glutamate + NH4(+) [RHEA:15889]

Pathway: CTP biosynthesis via de novo pathway (pyrimidine metabolism) in Nonomuraea polychroma.
